Organism: Homo sapiens

Components:
- NRAS (GTPase NRas, UniProt P01111)
- KRAS (GTPase KRas, UniProt P01116)
- RIN1 (Ras and Rab interactor 1, UniProt Q13671)

hu.MAP: huMAP3_01914.1
Evidence: machine learning method evidence used in automatic assertion (ECO:0008004)

Complex: Predicted complex KRAS-NRAS-RIN1
Complex Portal accession: CPX-11142